Organism: Micromonospora parathelypteridis. Proteins placed by automatic annotation (unreviewed entries).

Sub-pathway: L-cysteine from L-homocysteine and L-serine
Step 1 of 2: cystathionine beta-synthase (EC 4.2.1.22). Genes: HNR20_003662 (A0A840VR63)
  L-homocysteine + L-serine = L,L-cystathionine + H2O [RHEA:10112]

Pathway: L-cysteine biosynthesis (amino-acid biosynthesis) in Micromonospora parathelypteridis.
